MapMan bin: RNA biosynthesis > RNA polymerase II-dependent transcription > transcription co-activation > TFIId complex > component SPT3/TAF13
Species: Oryza sativa ssp. japonica
Database: MapMan bin assignment (PLAZA 5.0)
Identifier: 15.3.4.2.8
Parent bin: RNA biosynthesis > RNA polymerase II-dependent transcription > transcription co-activation > TFIId complex

Genes assigned to this bin (1):
- LOC9268703 (transcription initiation factor TFIID subunit 13)
